# Fructose and mannose metabolism - Desulfofarcimen acetoxidans
KEGG pathway dae00051
Organism: Desulfofarcimen acetoxidans (Prokaryotes > Bacteria > Clostridia > Desulfofarcimen)
Projected from a reference pathway through KEGG orthologs, so not all of it need apply to this organism.
Class: Metabolism > Carbohydrate metabolism

## GDP-Man biosynthesis, Man => GDP-Man (module M01015, complete in this genome)
(1) D-Mannose => D-Mannose 6-phosphate. ATP + D-Mannose <=> ADP + D-Mannose 6-phosphate (R01326, EC 2.7.1.1). Catalysed by hexokinase: Dtox_3946.
(2) D-Mannose 6-phosphate <=> D-Mannose 1-phosphate (R01818, EC 5.4.2.8). Catalysed by phosphomannomutase: Dtox_0895; mannose-1-phosphate guanylyltransferase / phosphomannomutase: Dtox_0788.
(3) D-Mannose 1-phosphate => GDP-mannose. GTP + D-Mannose 1-phosphate <=> Diphosphate + GDP-mannose (R00885, EC 2.7.7.13). Catalysed by mannose-1-phosphate guanylyltransferase / mannose-6-phosphate isomerase: Dtox_2845; mannose-1-phosphate guanylyltransferase / phosphomannomutase: Dtox_0788.

## GDP-L-Fuc biosynthesis, GDP-Man => GDP-L-Fuc (module M01016, complete in this genome)
(1) GDP-mannose => GDP-4-dehydro-6-deoxy-D-mannose. GDP-mannose <=> GDP-4-dehydro-6-deoxy-D-mannose + H2O (R00888, EC 4.2.1.47). Catalysed by GDPmannose 4,6-dehydratase: Dtox_2839, Dtox_2843.
(2) GDP-4-dehydro-6-deoxy-D-mannose => GDP-L-fucose. GDP-L-fucose + NADP+ <=> GDP-4-dehydro-6-deoxy-D-mannose + NADPH + H+ (R05692, EC 1.1.1.271). Catalysed by GDP-L-fucose synthase: Dtox_2842.

## Further reactions
* D-Fructose 6-phosphate <=> D-Mannose 6-phosphate. D-Mannose 6-phosphate <=> D-Fructose 6-phosphate (R00772, EC 5.3.1.8). Catalysed by glucose/mannose-6-phosphate isomerase: Dtox_3943; mannose-1-phosphate guanylyltransferase / mannose-6-phosphate isomerase: Dtox_2845.
* D-Fructose => D-Fructose 6-phosphate. ATP + D-Fructose <=> ADP + D-Fructose 6-phosphate (R00760, EC 2.7.1.1). Catalysed by hexokinase: Dtox_3946.
* D-Fructose 6-phosphate => D-Fructose 1,6-bisphosphate. ATP + D-Fructose 6-phosphate <=> ADP + D-Fructose 1,6-bisphosphate (R00756, EC 2.7.1.11). Catalysed by 6-phosphofructokinase 1: Dtox_0814; ATP-dependent phosphofructokinase / diphosphate-dependent phosphofructokinase: Dtox_2143.
* D-Fructose 1,6-bisphosphate => D-Fructose 6-phosphate. D-Fructose 1,6-bisphosphate + H2O <=> D-Fructose 6-phosphate + Orthophosphate (R00762, EC 3.1.3.11). Catalysed by fructose-1,6-bisphosphatase II: Dtox_1793.
* D-Fructose 6-phosphate <=> D-Fructose 1,6-bisphosphate. Diphosphate + D-Fructose 6-phosphate <=> Orthophosphate + D-Fructose 1,6-bisphosphate (R00764, EC 2.7.1.90). Catalysed by ATP-dependent phosphofructokinase / diphosphate-dependent phosphofructokinase: Dtox_2143.
* D-Fructose 1,6-bisphosphate <=> D-Glyceraldehyde 3-phosphate. D-Fructose 1,6-bisphosphate <=> Glycerone phosphate + D-Glyceraldehyde 3-phosphate (R01068, EC 4.1.2.13). Catalysed by fructose-bisphosphate aldolase, class II: Dtox_0057.
* D-Glyceraldehyde 3-phosphate <=> Glycerone phosphate (R01015, EC 5.3.1.1). Catalysed by triosephosphate isomerase (TIM): Dtox_3935.
* D-Fructose 1-phosphate <=> Glycerone phosphate + D-Glyceraldehyde (R02568, EC 4.1.2.13). Catalysed by fructose-bisphosphate aldolase, class II: Dtox_0057.
* D-Sorbitol <=> D-Fructose. D-Sorbitol + NAD+ <=> D-Fructose + NADH + H+ (R00875, EC 1.1.1.14). Catalysed by L-iditol 2-dehydrogenase: Dtox_1581, Dtox_2740.
* L-Fuculose 1-phosphate => (S)-Lactaldehyde + Glycerone phosphate. L-Fuculose 1-phosphate <=> Glycerone phosphate + (S)-Lactaldehyde (R02262, EC 4.1.2.17). Catalysed by L-fuculose-phosphate aldolase: Dtox_1188.
* D-Allose 6-phosphate <=> D-Allulose 6-phosphate (R09030, EC 5.3.1.6). Catalysed by ribose 5-phosphate isomerase B: Dtox_4178.

## Compounds on the reference map, across all species
D-Fructose 6-phosphate; D-Fructose; GDP-mannose; Glycerone phosphate; D-Glyceraldehyde 3-phosphate; D-Mannose; (S)-Lactate; L-Sorbose; alpha-D-Glucose; D-Mannose 6-phosphate; GDP-L-fucose; D-Fructose 1,6-bisphosphate; Mannitol; (S)-Lactaldehyde; Mannan; L-Rhamnose; D-Glyceraldehyde; D-Mannose 1-phosphate; D-Mannitol 1-phosphate; beta-D-Fructose 2,6-bisphosphate; D-Sorbitol; L-Rhamnulose; GDP-D-mannuronate; L-Fucose; D-Fructose 1-phosphate; Sorbitol 6-phosphate; L-Fuculose 1-phosphate; L-Rhamnulose 1-phosphate; GDP-4-dehydro-6-deoxy-D-mannose; Fructan; D-Allose; L-Fuconate; L-Fuculose; (Alginate)n; L-Rhamnonate; L-Rhamnofuranose; 1,4-beta-D-Mannan; Sorbose 1-phosphate; D-Allose 6-phosphate; GDP-6-deoxy-D-talose; L-Fucose 1-phosphate; L-Rhamnono-1,4-lactone; GDP-6-deoxy-D-mannose; beta-D-Fructose 2-phosphate; 2-Dehydro-3-deoxy-L-fuconate; 2-Dehydro-3-deoxy-L-rhamnonate; (beta-D-Mannuronate)n; Oligouronide with 4-deoxy-alpha-L-erythro-hex-4-enopyranuronosyl group; ADP-mannose; 2-(alpha-D-Mannosyl)-3-phosphoglycerate; 2-O-(alpha-D-Mannosyl)-D-glycerate; L-Fucono-1,5-lactone; D-Allulose 6-phosphate; 2,4-Diketo-3-deoxy-L-fuconate; beta-L-Fucopyranose

## Modules complete in this genome
* GDP-L-Fuc biosynthesis, GDP-Man => GDP-L-Fuc (M01016)
* GDP-Man biosynthesis, Man => GDP-Man (M01015)
* GDP-Man biosynthesis, Fru-6P => GDP-Man (M01000)

## Related pathways
* Glycolysis / Gluconeogenesis; Galactose metabolism; Ascorbate and aldarate metabolism; Amino sugar and nucleotide sugar metabolism; Pyruvate metabolism
